A KEGG organism pathway
Organism: Enterobacter asburiae L1 (Prokaryotes > Bacteria > Enterobacteria > Enterobacter)
The steps and any description are KEGG's general ones. This genome's genes are matched to them by orthology.

## Genes
DI57_01560: DNA mismatch repair protein MutS [K03555]
DI57_16465: DNA mismatch repair protein [K03572]
DI57_01180: DNA mismatch repair protein [K03573]
uvrD (DI57_19420): DNA-dependent helicase II [K03657; EC 5.6.2.4]
sbcB (DI57_04760): exonuclease I [K01141; EC 3.1.11.1]
xseA (DI57_02825): exodeoxyribonuclease VII large subunit [K03601; EC 3.1.11.6]
DI57_13750: exodeoxyribonuclease VII small subunit [K03602; EC 3.1.11.6]
DI57_05595: exodeoxyribonuclease X [K10857; EC 3.1.11.-]
DI57_00895: ssDNA exonuclease RecJ [K07462; EC 3.1.-.-]
DI57_16940: single-stranded DNA-binding protein [K03111]
dnaE (DI57_14495): DNA polymerase III subunit alpha [K02337; EC 2.7.7.7]
DI57_18475: DNA polymerase III subunit beta [K02338; EC 2.7.7.7]
DI57_13460: DNA polymerase III subunits gamma and tau [K02343; EC 2.7.7.7]
holA (DI57_12605): DNA polymerase III subunit delta [K02340; EC 2.7.7.7]
DI57_10285: DNA polymerase III subunit delta' [K02341; EC 2.7.7.7]
DI57_14335: DNA polymerase III subunit epsilon [K02342; EC 2.7.7.7]
DI57_05605: DNA polymerase III subunit theta [K02345; EC 2.7.7.7]
DI57_20900: DNA polymerase III subunit chi [K02339; EC 2.7.7.7]
DI57_15420: DNA polymerase III subunit psi [K02344; EC 2.7.7.7]
ligA (DI57_03200): NAD-dependent DNA ligase LigA [K01972; EC 6.5.1.2]
ligB (DI57_18005): NAD-dependent DNA ligase LigB [K01972; EC 6.5.1.2]
DI57_20190: DNA adenine methylase [K06223; EC 2.1.1.72]

Name of this pathway: Mismatch repair - Enterobacter asburiae L1
KEGG pathway eau03430
Class: Genetic Information Processing > Replication and repair

DNA mismatch repair (MMR) is a highly conserved biological pathway that plays a key role in maintaining genomic stability. MMR corrects DNA mismatches generated during DNA replication, thereby preventing mutations from becoming permanent in dividing cells. MMR also suppresses homologous recombination and was recently shown to play a role in DNA damage signaling. Defects in MMR are associated with genome-wide instability, predisposition to certain types of cancer including HNPCC, resistance to certain chemotherapeutic agents, and abnormalities in meiosis and sterility in mammalian systems. The Escherichia coli MMR pathway has been extensively studied and is well characterized. In E. coli, the mismatch-activated MutS-MutL-ATP complex licenses MutH to incise the nearest unmethylated GATC sequence. UvrD and an exonuclease generate a gap. This gap is filled by pol III and DNA ligase. The GATC sites are then methylated by Dam. Several human MMR proteins have been identified based on their homology to E. coli MMR proteins. These include human homologs of MutS and MutL. Although E. coli MutS and MutL proteins are homodimers, human MutS and MutL homologs are heterodimers. The role of hemimethylated dGATC sites as a signal for strand discrimination is not conserved from E. coli to human. Human MMR is presumed to be nick-directed in vivo, and is thought to discriminate daughter and template strands using a strand-specific nick.
